# RNA processing > pre-mRNA splicing > spliceosome assembly and disassembly > RNA helicase activities > RNA helicase (Sub2)

Organism: Chara braunii
Source: MapMan bin assignment (PLAZA 5.0)

Genes assigned to this bin (1):
- CBR_g46668

Identifier: 16.2.7.1.1
Parent bin: RNA processing > pre-mRNA splicing > spliceosome assembly and disassembly > RNA helicase activities
